Organism: Pterocles burchelli. Proteins placed by automatic annotation (unreviewed entries).

Member: purine-nucleoside phosphorylase (EC 2.4.2.1). Genes: Pnp (PTEBUR_R11255, A0A7K5YXZ1)
  inosine + phosphate = alpha-D-ribose 1-phosphate + hypoxanthine [RHEA:27646]
  guanosine + phosphate = alpha-D-ribose 1-phosphate + guanine [RHEA:13233]
  2'-deoxyinosine + phosphate = 2-deoxy-alpha-D-ribose 1-phosphate + hypoxanthine [RHEA:27750]
  2'-deoxyguanosine + phosphate = 2-deoxy-alpha-D-ribose 1-phosphate + guanine [RHEA:27738]

Pathway: purine nucleoside salvage (purine metabolism) in Pterocles burchelli.
